Carnitine biosynthesis in Penicillium italicum

Class: Amine and polyamine biosynthesis. Proteins placed by automatic annotation (unreviewed entries).

Member: trimethyllysine dioxygenase (EC 1.14.11.8). Genes: PITC_089030 (A0A0A2L923)
  N(6),N(6),N(6)-trimethyl-L-lysine + 2-oxoglutarate + O2 = (3S)-3-hydroxy-N(6),N(6),N(6)-trimethyl-L-lysine + succinate + CO2 [RHEA:14181]
